Lipoprotein biosynthesis (diacylglyceryl transfer) in Mycobacterium parascrofulaceum ATCC BAA-614

Class: Protein modification. Proteins placed by automatic annotation (unreviewed entries).

Member: phosphatidylglycerol--prolipoprotein diacylglyceryl transferase (EC 2.5.1.145). Genes: lgt (HMPREF0591_0494, D5P2V0)
  L-cysteinyl-[prolipoprotein] + a 1,2-diacyl-sn-glycero-3-phospho-(1'-sn-glycerol) = an S-1,2-diacyl-sn-glyceryl-L-cysteinyl-[prolipoprotein] + sn-glycerol 1-phosphate + H(+) [RHEA:56712]
